# Cell cycle organisation > mitosis and meiosis > meiotic recombination > meiotic crossover > RTR Holliday junction dissolution complex > non-catalytic component RMI1

Organism: Brachypodium distachyon
Source: MapMan bin assignment (PLAZA 5.0)

Genes assigned to this bin (1):
- LOC100828863 (recQ-mediated genome instability protein 1)

Identifier: 13.3.5.5.3.3
Parent bin: Cell cycle organisation > mitosis and meiosis > meiotic recombination > meiotic crossover > RTR Holliday junction dissolution complex
